Organism: Halocatena pleomorpha. Proteins placed by automatic annotation (unreviewed entries).

Sub-pathway: N(2)-acetyl-L-ornithine from L-glutamate
Step 3 of 4: N-acetyl-gamma-glutamyl-phosphate reductase (EC 1.2.1.38). Genes: argC (EIK79_05015, A0A3P3RG62)
  N-acetyl-L-glutamate 5-semialdehyde + phosphate + NADP(+) = N-acetyl-L-glutamyl 5-phosphate + NADPH + H(+) [RHEA:21588]

Sub-pathway: carbamoyl phosphate from bicarbonate
Step 1 of 1: carbamoyl-phosphate synthase (glutamine-hydrolyzing) (EC 6.3.5.5). Genes: carA (EIK79_10340, A0A3P3R9Z0)
  hydrogencarbonate + L-glutamine + 2 ATP + H2O = carbamoyl phosphate + L-glutamate + 2 ADP + phosphate + 2 H(+) [RHEA:18633]
  L-glutamine + H2O = L-glutamate + NH4(+) [RHEA:15889]

Sub-pathway: L-arginine from L-ornithine and carbamoyl phosphate
Step 2 of 3: argininosuccinate synthase (EC 6.3.4.5). Genes: argG (EIK79_05035, A0A3P3RHB9)
  L-citrulline + L-aspartate + ATP = 2-(N(omega)-L-arginino)succinate + AMP + diphosphate + H(+) [RHEA:10932]
Step 3 of 3: argininosuccinate lyase (EC 4.3.2.1). Genes: argH (EIK79_05030, A0A3P3RFR1)
  2-(N(omega)-L-arginino)succinate = fumarate + L-arginine [RHEA:24020]

Not placed at a step:
Member: [amino-group carrier protein]-L-2-aminoadipate 6-kinase (EC 2.7.2.17); [amino-group carrier protein]-L-glutamate 6-kinase (EC 2.7.2.19). Genes: lysZ (EIK79_05010, A0A3P3RIV8)
  [amino-group carrier protein]-C-terminal-N-(1,4-dicarboxybutan-1-yl)-L-glutamine + ATP = [amino-group carrier protein]-C-terminal-N-(1-carboxy-5-phosphooxy-5-oxopentan-1-yl)-L-glutamine + ADP [RHEA:41944]
  [amino-group carrier protein]-C-terminal-gamma-(L-glutamyl)-L-glutamate + ATP = [amino-group carrier protein]-C-terminal-gamma-(5-phospho-L-glutamyl)-L-glutamate + ADP [RHEA:52632]
Member: [amino group carrier protein]-gamma-(L-lysyl)-L-glutamate aminotransferase (EC 2.6.1.118); [amino-group carrier protein]-gamma-(L-ornithyl)-L-glutamate aminotransferase (EC 2.6.1.124). Genes: lysJ (EIK79_05005, A0A3P3RFY5)
  [amino-group carrier protein]-C-terminal-gamma-(L-lysyl)-L-glutamate + 2-oxoglutarate = [amino-group carrier protein]-C-terminal-N-(1-carboxy-5-oxopentan-1-yl)-L-glutamine + L-glutamate [RHEA:41952]
  [amino-group carrier protein]-C-terminal-gamma-(L-ornithyl)-L-glutamate + 2-oxoglutarate = [amino-group carrier protein]-C-terminal-gamma-(L-glutamyl-5-semialdehyde)-L-glutamate + L-glutamate [RHEA:52672]
Member: [amino group carrier protein]-ornithine hydrolase (EC 3.5.1.132); [amino group carrier protein]-lysine hydrolase (EC 3.5.1.130). Genes: lysK (EIK79_05000, A0A3P3RG12)
  [amino-group carrier protein]-C-terminal-gamma-(L-ornithyl)-L-glutamate + H2O = [amino-group carrier protein]-C-terminal-L-glutamate + L-ornithine [RHEA:52676]
  [amino-group carrier protein]-C-terminal-gamma-(L-lysyl)-L-glutamate + H2O = [amino-group carrier protein]-C-terminal-L-glutamate + L-lysine [RHEA:48684]

Pathway: L-arginine biosynthesis (amino-acid biosynthesis) in Halocatena pleomorpha.
